Organism: Secale cereale
Source: MapMan bin assignment (PLAZA 5.0)

Regulatory nucleoporin (2):
GWHGASIY017249, GWHGASIY033426

MapMan bin: Multi-process regulation > Programmed Cell Death (PCD) system > CPR5-CKI signalling pathway
Identifier: 27.2.9
Parent bin: Multi-process regulation > Programmed Cell Death (PCD) system
Child terms with annotated genes: Multi-process regulation > Programmed Cell Death (PCD) system > CPR5-CKI signalling pathway > regulatory nucleoporin (CPR5) (2)
